A KEGG organism pathway
Organism: Stappia indica (Prokaryotes > Bacteria > Alphaproteobacteria > Stappia)
Derived from the reference map by orthology, which does not show that the pathway is active here.

[Reactions]
- 5-Oxopentanoate <=> Glutarate. 5-Oxopentanoate + NAD+ + H2O <=> Glutarate + NADH + H+ (R02401, EC 1.2.1.20). Catalysed by succinate-semialdehyde dehydrogenase / glutarate-semialdehyde dehydrogenase: GH266_22235, GH266_19620, GH266_20320.
- Glutarate => Glutaryl-CoA. Glutarate + Succinyl-CoA <=> Glutaryl-CoA + Succinate (R13035, EC 2.8.3.-). Catalysed by glutaryl-CoA transferase: GH266_16510, GH266_09740.
- Glutaryl-CoA => Crotonoyl-CoA. Glutaryl-CoA + Electron-transferring flavoprotein <=> Crotonoyl-CoA + Reduced electron-transferring flavoprotein + CO2 (R02488, EC 1.3.8.6). Catalysed by glutaryl-CoA dehydrogenase: GH266_13700.
- Crotonoyl-CoA => (S)-3-Hydroxybutanoyl-CoA. (S)-3-Hydroxybutanoyl-CoA <=> Crotonoyl-CoA + H2O (R03026, EC 4.2.1.17). Catalysed by enoyl-CoA hydratase: GH266_15560; 3-hydroxyacyl-CoA dehydrogenase / enoyl-CoA hydratase / 3-hydroxybutyryl-CoA epimerase: GH266_19240, GH266_04200.
- (S)-3-Hydroxybutanoyl-CoA <=> Acetoacetyl-CoA. (S)-3-Hydroxybutanoyl-CoA + NAD+ <=> Acetoacetyl-CoA + NADH + H+ (R01975, EC 1.1.1.35). Catalysed by 3-hydroxyacyl-CoA dehydrogenase / enoyl-CoA hydratase / 3-hydroxybutyryl-CoA epimerase: GH266_19240, GH266_04200.
- Acetoacetyl-CoA => Acetyl-CoA. 2 Acetyl-CoA <=> CoA + Acetoacetyl-CoA (R00238, EC 2.3.1.9). Catalysed by acetyl-CoA C-acetyltransferase: GH266_22585, GH266_23020, GH266_17660, GH266_06980, GH266_19250, GH266_04195, GH266_10870, GH266_12910.
- [Dihydrolipoyllysine-residue succinyltransferase] S-glutaryldihydrolipoyllysine => Glutaryl-CoA. Glutaryl-CoA + Enzyme N6-(dihydrolipoyl)lysine <=> CoA + [Dihydrolipoyllysine-residue succinyltransferase] S-glutaryldihydrolipoyllysine (R02571, EC 2.3.1.61). Catalysed by 2-oxoglutarate dehydrogenase E2 component (dihydrolipoamide succinyltransferase): odhB (GH266_15465).
- Enzyme N6-(dihydrolipoyl)lysine => Enzyme N6-(lipoyl)lysine. Enzyme N6-(dihydrolipoyl)lysine + NAD+ <=> Enzyme N6-(lipoyl)lysine + NADH + H+ (R07618, EC 1.8.1.4). Catalysed by dihydrolipoyl dehydrogenase: GH266_15485, lpdA (GH266_23045), lpdA (GH266_01480).
- (S)-5-Amino-3-oxohexanoic acid => Acetoacetate + L-3-Aminobutyryl-CoA. (S)-5-Amino-3-oxohexanoic acid + Acetyl-CoA <=> L-3-Aminobutyryl-CoA + Acetoacetate (R10564, EC 2.3.1.247). Catalysed by 3-keto-5-aminohexanoate cleavage enzyme: GH266_08010.
- D-Lysine <=> 6-Amino-2-oxohexanoate. D-Lysine + 2-Oxo acid <=> 6-Amino-2-oxohexanoate + D-Amino acid (R02851, EC 2.6.1.21). Catalysed by D-alanine transaminase: GH266_01405.
- 4-Trimethylammoniobutanal => 4-Trimethylammoniobutanoate. 4-Trimethylammoniobutanal + NAD+ + H2O <=> 4-Trimethylammoniobutanoate + NADH + H+ (R03283, EC 1.2.1.3). Catalysed by aldehyde dehydrogenase (NAD+): GH266_08445, GH266_14675.

This pathway is Lysine degradation - Stappia indica.
KEGG pathway siw00310
Class: Metabolism > Amino acid metabolism
